Organism: Musa acuminata
Source: MapMan bin assignment (PLAZA 5.0)

Genes assigned to this bin (4):
Ma04_g32860, Ma05_g12190, Ma05_g21840, Ma06_g35740

MapMan bin: Cell wall organisation > cutin and suberin > cuticular lipid formation > fatty acyl omega-hydroxylase (CYP86A)
Identifier: 21.9.1.1
Parent bin: Cell wall organisation > cutin and suberin > cuticular lipid formation
